Polyamine metabolism > cadaverine biosynthesis > lysine decarboxylase
Miscanthus sinensis, MapMan bin assignment (PLAZA 5.0)

Identifier: 8.3.1
Parent bin: Polyamine metabolism > cadaverine biosynthesis

Genes assigned to this bin (3):
- Misin01G007400
- Misin07G534100
- Misin16G020400
